Coenzyme A biosynthesis in Candidatus Kinetoplastidibacterium galati TCC219

Class: Cofactor biosynthesis. Proteins placed by automatic annotation (unreviewed entries).

Sub-pathway: CoA from (R)-pantothenate
Step 1 of 5: pantothenate kinase (EC 2.7.1.33). Genes: coaX (ST1E_0141, M1MC55)
  (R)-pantothenate + ATP = (R)-4'-phosphopantothenate + ADP + H(+) [RHEA:16373]
Step 3 of 5: phosphopantothenoylcysteine decarboxylase (EC 4.1.1.36); phosphopantothenate--cysteine ligase (CTP) (EC 6.3.2.5). Genes: coaBC (ST1E_0513, M1L8M4)
  N-[(R)-4-phosphopantothenoyl]-L-cysteine + H(+) = (R)-4'-phosphopantetheine + CO2 [RHEA:16793]
  (R)-4'-phosphopantothenate + L-cysteine + CTP = N-[(R)-4-phosphopantothenoyl]-L-cysteine + CMP + diphosphate + H(+) [RHEA:19397]
Step 4 of 5: pantetheine-phosphate adenylyltransferase (EC 2.7.7.3). Genes: coaD (ST1E_0358, M1MA99)
  (R)-4'-phosphopantetheine + ATP + H(+) = 3'-dephospho-CoA + diphosphate [RHEA:19801]
Step 5 of 5: dephospho-CoA kinase (EC 2.7.1.24). Genes: coaE (ST1E_0309, M1MA63)
  3'-dephospho-CoA + ATP = ADP + CoA + H(+) [RHEA:18245]
